MapMan bin: Protein modification > phosphorylation > protein dual-specifity phosphatase families > MAP-kinase phosphatase
Species: Elaeis guineensis
Database: MapMan bin assignment (PLAZA 5.0)
Identifier: 18.4.27.1
Parent bin: Protein modification > phosphorylation > protein dual-specifity phosphatase families

Genes assigned to this bin (10):
- p5.00_sc00094_p0025
- p5.00_sc00020_p0200
- p5.00_sc00099_p0103
- p5.00_sc00096_p0077
- p5.00_sc00189_p0006
- p5.00_sc00025_p0046
- p5.00_sc00102_p0022
- p5.00_sc00069_p0140
- p5.00_sc00002_p0442
- p5.00_sc00256_p0012
